Protein translocation > nucleus > nucleocytoplasmic transport > nuclear pore complex (NPC) > central subcomplex > nucleoporin (NUP54)
Triticum aestivum, MapMan bin assignment (PLAZA 5.0)

Identifier: 23.5.1.1.6.4
Parent bin: Protein translocation > nucleus > nucleocytoplasmic transport > nuclear pore complex (NPC) > central subcomplex

Genes assigned to this bin (3):
- LOC123044757 (nuclear pore complex protein NUP54)
- LOC123052767 (nuclear pore complex protein NUP54)
- LOC123188639 (nuclear pore complex protein NUP54)
